# Pantothenate and CoA biosynthesis - Idiomarina sp. X4
KEGG pathway idi00770
Organism: Idiomarina sp. X4 (Prokaryotes > Bacteria > other Gammaproteobacteria > Idiomarina)
Projected from a reference pathway through KEGG orthologs, so not all of it need apply to this organism.
Class: Metabolism > Metabolism of cofactors and vitamins

## Coenzyme A biosynthesis, pantothenate => CoA (module M00120, complete in this genome)
1. Pantothenate => D-4'-Phosphopantothenate. ATP + Pantothenate <=> ADP + D-4'-Phosphopantothenate (R03018, EC 2.7.1.33). Catalysed by type III pantothenate kinase: CWC33_08520.
2. D-4'-Phosphopantothenate => (R)-4'-Phosphopantothenoyl-L-cysteine. CTP + D-4'-Phosphopantothenate + L-Cysteine <=> CMP + Diphosphate + (R)-4'-Phosphopantothenoyl-L-cysteine (R04231, EC 6.3.2.5). Catalysed by phosphopantothenoylcysteine decarboxylase / phosphopantothenate---cysteine ligase: coaBC (CWC33_04435).
3. (R)-4'-Phosphopantothenoyl-L-cysteine => Pantetheine 4'-phosphate. (R)-4'-Phosphopantothenoyl-L-cysteine <=> Pantetheine 4'-phosphate + CO2 (R03269, EC 4.1.1.36). Catalysed by phosphopantothenoylcysteine decarboxylase / phosphopantothenate---cysteine ligase: coaBC.
4. Pantetheine 4'-phosphate <=> Dephospho-CoA. ATP + Pantetheine 4'-phosphate <=> Diphosphate + Dephospho-CoA (R03035, EC 2.7.7.3). Catalysed by pantetheine-phosphate adenylyltransferase: CWC33_04270.
5. Dephospho-CoA => CoA. ATP + Dephospho-CoA <=> ADP + CoA (R00130, EC 2.7.1.24). Catalysed by dephospho-CoA kinase: CWC33_03450.

## Pantothenate biosynthesis, valine/L-aspartate => pantothenate (module M00119, partly present)
1. L-Valine <=> 3-Methyl-2-oxobutanoic acid. L-Valine + 2-Oxoglutarate <=> 3-Methyl-2-oxobutanoic acid + L-Glutamate (R01214, EC 2.6.1.42). Catalysed by branched-chain amino acid aminotransferase: CWC33_10495.
2. 3-Methyl-2-oxobutanoic acid => 2-Dehydropantoate. 5,10-Methylenetetrahydrofolate + 3-Methyl-2-oxobutanoic acid + H2O <=> Tetrahydrofolate + 2-Dehydropantoate (R01226, EC 2.1.2.11). Catalysed by 3-methyl-2-oxobutanoate hydroxymethyltransferase: panB (CWC33_07460).
3. 2-Dehydropantoate <=> (R)-Pantoate. (R)-Pantoate + NADP+ <=> 2-Dehydropantoate + NADPH + H+ (R02472, EC 1.1.1.169). Catalysed by 2-dehydropantoate 2-reductase: CWC33_09275.
4. New starting compound: L-Aspartate => beta-Alanine. L-Aspartate <=> beta-Alanine + CO2 (R00489, EC 4.1.1.11). Catalysed by aspartate 1-decarboxylase: panP (CWC33_07450).
5. (R)-Pantoate + beta-Alanine => Pantothenate. ATP + (R)-Pantoate + beta-Alanine <=> AMP + Diphosphate + Pantothenate (R02473, EC 6.3.2.1). Catalysed by pantoate--beta-alanine ligase: CWC33_07455.

## Further reactions
* 3-Aminopropanal => beta-Alanine. 3-Aminopropanal + NAD+ + H2O <=> beta-Alanine + NADH + H+ (R00904, EC 1.2.1.3). Catalysed by aldehyde dehydrogenase (NAD+): CWC33_08565.
* Pantetheine 4'-phosphate <=> Dephospho-CoA. Dephospho-CoA + H2O <=> Pantetheine 4'-phosphate + AMP (R03036, EC 3.6.1.9). Catalysed by nucleoside triphosphate diphosphatase: CWC33_00185.
* CoA + Apo-[acyl-carrier protein] => Acyl-carrier protein + Adenosine 3',5'-bisphosphate. CoA + Apo-[acyl-carrier protein] <=> Adenosine 3',5'-bisphosphate + Acyl-carrier protein (R01625, EC 2.7.8.7, 2.7.8.-). Catalysed by holo-[acyl-carrier protein] synthase: CWC33_00200; 4'-phosphopantetheinyl transferase: CWC33_05140.
* Pyruvate => (S)-2-Acetolactate. (S)-2-Acetolactate + CO2 <=> 2 Pyruvate (R00226, EC 2.2.1.6). Catalysed by acetolactate synthase I/II/III large subunit: CWC33_05665.
* 3-Ureidopropionate => beta-Alanine. 3-Ureidopropionate + H2O <=> beta-Alanine + CO2 + Ammonia (R00905, EC 3.5.1.6). Catalysed by beta-ureidopropionase / N-carbamoyl-L-amino-acid hydrolase: CWC33_05720.
* Pantetheine => Pantetheine 4'-phosphate. ATP + Pantetheine <=> ADP + Pantetheine 4'-phosphate (R02971, EC 2.7.1.33). Catalysed by type III pantothenate kinase: CWC33_08520.
* N-((R)-Pantothenoyl)-L-cysteine => (R)-4'-Phosphopantothenoyl-L-cysteine. ATP + N-((R)-Pantothenoyl)-L-cysteine <=> ADP + (R)-4'-Phosphopantothenoyl-L-cysteine (R04391, EC 2.7.1.33). Catalysed by type III pantothenate kinase: CWC33_08520.

## Modules complete in this genome
* Coenzyme A biosynthesis, pantothenate => CoA (M00120)
